Organism: Thellungiella parvula
Source: PlantRegMap
Method: promoter motif matches that lie in conserved elements or pass the FunTFBS conservation filter

Targets with a functional binding site (FunTFBS) (5):
Tp1g24850, Tp1g39110, Tp3g31630, Tp7g02380, Tp7g14970

Targets with a motif in a conserved element (44):
Tp1g00130, Tp1g11550, Tp1g17730, Tp1g21510, Tp1g32120, Tp1g35480, Tp1g37790, Tp1g41380, Tp2g02830, Tp2g06300, Tp2g17000, Tp2g21130, Tp2g29440, Tp2g29450, Tp2g29780, Tp3g06260, Tp3g13640, Tp3g16990, Tp3g21400, Tp3g29980, Tp3g33330, Tp4g14030, Tp4g23520, Tp4g26750, Tp4g28570,
Tp5g22910, Tp5g25080, Tp5g30810, Tp5g32010, Tp5g32730, Tp5g32860, Tp6g12360, Tp6g25410, Tp6g26840, Tp6g34380, Tp7g12010, Tp7g22720, Tp7g25700, Tp7g27150, Tp7g30510, Tp7g30520, Tp7g33050, Tp7g35450, Tp7g35700

Regulon: Tp2g28420 targets
